Lycopene biosynthesis in Chroococcidiopsis thermalis PCC 7203

Class: Carotenoid biosynthesis. Proteins placed by automatic annotation (unreviewed entries).

Member: 9,9'-di-cis-zeta-carotene desaturase (EC 1.3.5.6). Genes: Chro_1619 (K9TY82)
  9,9'-di-cis-zeta-carotene + 2 a quinone = 7,7',9,9'-tetra-cis-lycopene + 2 a quinol [RHEA:30955]
Other members. Genes: Chro_0494 (K9TTZ6)
